Pathway: C5-Branched dibasic acid metabolism - Erwinia billingiae
KEGG pathway ebi00660
Organism: Erwinia billingiae (Prokaryotes > Bacteria > Enterobacteria > Erwinia)
The steps and any description are KEGG's general ones. This genome's genes are matched to them by orthology.
Class: Metabolism > Carbohydrate metabolism

Isoleucine biosynthesis, pyruvate => 2-oxobutanoate (module M00535, partly present):
1) Pyruvate => (R)-2-Methylmalate. Reaction R07399. No gene is listed for this step.
2) (R)-2-Methylmalate <=> 2-Methylmaleate. (R)-2-Methylmalate <=> 2-Methylmaleate + H2O (R03896, EC 4.2.1.35). Catalysed by 3-isopropylmalate/(R)-2-methylmalate dehydratase large subunit: leuC (EbC_07050), gcvP (EbC_06260); 3-isopropylmalate/(R)-2-methylmalate dehydratase small subunit: leuD (EbC_07040), leuD (EbC_06270).
3) 2-Methylmaleate <=> D-erythro-3-Methylmalate. 2-Methylmaleate + H2O <=> D-erythro-3-Methylmalate (R03898, EC 4.2.1.35). Catalysed by 3-isopropylmalate/(R)-2-methylmalate dehydratase large subunit: leuC, gcvP; 3-isopropylmalate/(R)-2-methylmalate dehydratase small subunit: leuD.
4) D-erythro-3-Methylmalate <=> 2-Oxobutanoate. 2-Oxobutanoate + CO2 + NADH + H+ <=> D-erythro-3-Methylmalate + NAD+ (R00994, EC 1.1.1.85). Catalysed by 3-isopropylmalate dehydrogenase: leuB (EbC_07060).

Further reactions:
  Pyruvate => Parapyruvate. Parapyruvate <=> 2 Pyruvate (R00008, EC 4.1.3.17). Catalysed by 4-hydroxy-4-methyl-2-oxoglutarate aldolase: EbC_05350.
  Pyruvate => (S)-2-Acetolactate. (S)-2-Acetolactate + CO2 <=> 2 Pyruvate (R00226, EC 2.2.1.6). Catalysed by acetolactate synthase I/II/III large subunit: budB (EbC_00140), ilvG (EbC_01840), ilvI (EbC_07080); acetolactate synthase I/III small subunit: ilvH (EbC_07090).
  (S)-2-Acetolactate => (R)-Acetoin. (S)-2-Acetolactate <=> (R)-Acetoin + CO2 (R02948, EC 4.1.1.5). Catalysed by acetolactate decarboxylase: budA (EbC_00130).
  Itaconate <=> Itaconyl-CoA. ATP + Itaconate + CoA <=> ADP + Orthophosphate + Itaconyl-CoA (R02404, EC 6.2.1.5). Catalysed by succinyl-CoA synthetase alpha subunit: sucD (EbC_13020); succinyl-CoA synthetase beta subunit: sucC (EbC_13010).
